Inositol phosphate metabolism - Echinicola vietnamensis
KEGG pathway evi00562
Organism: Echinicola vietnamensis (Prokaryotes > Bacteria > Bacteroidota > Echinicola)
The steps and any description are KEGG's general ones. This genome's genes are matched to them by orthology.
Class: Metabolism > Carbohydrate metabolism

[Reactions]
1D-myo-Inositol 3-phosphate => myo-Inositol. 1D-myo-Inositol 3-phosphate + H2O <=> myo-Inositol + Orthophosphate (R01187, EC 3.1.3.25). Catalysed by myo-inositol-1(or 4)-monophosphatase: Echvi_0848.
1-Phosphatidyl-D-myo-inositol => Inositol 1-phosphate. 1-Phosphatidyl-D-myo-inositol + H2O <=> Inositol 1-phosphate + 1,2-Diacyl-sn-glycerol (R03332, EC 3.1.4.3). Catalysed by phospholipase C: Echvi_0976.
Inositol 1-phosphate => myo-Inositol. Inositol 1-phosphate + H2O <=> myo-Inositol + Orthophosphate (R01185, EC 3.1.3.25). Catalysed by myo-inositol-1(or 4)-monophosphatase: Echvi_0848.
myo-Inositol <=> 2,4,6/3,5-Pentahydroxycyclohexanone. myo-Inositol + NAD+ <=> 2,4,6/3,5-Pentahydroxycyclohexanone + NADH + H+ (R01183, EC 1.1.1.18). Catalysed by myo-inositol 2-dehydrogenase / D-chiro-inositol 1-dehydrogenase: Echvi_3635.
Glycerone phosphate => D-Glyceraldehyde 3-phosphate. D-Glyceraldehyde 3-phosphate <=> Glycerone phosphate (R01015, EC 5.3.1.1). Catalysed by triosephosphate isomerase (TIM): Echvi_1196.
myo-Inositol => D-Glucuronate. myo-Inositol + Oxygen <=> D-Glucuronate + H2O (R01184, EC 1.13.99.1). Catalysed by inositol oxygenase: Echvi_3389.
myo-Inositol 4-phosphate => myo-Inositol. myo-Inositol 4-phosphate + H2O <=> myo-Inositol + Orthophosphate (R01186, EC 3.1.3.25). Catalysed by myo-inositol-1(or 4)-monophosphatase: Echvi_0848.
Phytic acid => D-myo-Inositol 1,2,4,5,6-pentakisphosphate. Phytic acid + H2O <=> D-myo-Inositol 1,2,4,5,6-pentakisphosphate + Orthophosphate (R03371, EC 3.1.3.8). Catalysed by 3-phytase: Echvi_4536.
1D-chiro-Inositol <=> 1-Keto-D-chiro-inositol. 1D-chiro-Inositol + NAD+ <=> 1-Keto-D-chiro-inositol + NADH + H+ (R09951, EC 1.1.1.369). Catalysed by myo-inositol 2-dehydrogenase / D-chiro-inositol 1-dehydrogenase: Echvi_3635.
